Prephenate biosynthesis in Mariprofundus erugo

Class: Metabolic intermediate biosynthesis. Proteins placed by automatic annotation (unreviewed entries).

Sub-pathway: prephenate from chorismate
Step 1 of 1: chorismate mutase (EC 5.4.99.5); prephenate dehydratase (EC 4.2.1.51). Genes: pheA (FEF65_10230, A0A5R9GIJ2)
  chorismate = prephenate [RHEA:13897]
  prephenate + H(+) = 3-phenylpyruvate + CO2 + H2O [RHEA:21648]
